# Pyrimidine metabolism - Dehalococcoides mccartyi BAV1
KEGG pathway deb00240
Organism: Dehalococcoides mccartyi BAV1 (Prokaryotes > Bacteria > Chloroflexota > Dehalococcoides)
Derived from the reference map by orthology, which does not show that the pathway is active here.
Class: Metabolism > Nucleotide metabolism

Pyrimidine ribonucleotide biosynthesis, UMP => UDP/UTP,CDP/CTP (module M00052, complete in this genome)
1) UMP <=> UDP. ATP + UMP <=> ADP + UDP (R00158, EC 2.7.4.22). Catalysed by uridylate kinase: DehaBAV1_0357.
2) UDP <=> UTP. ATP + UDP <=> ADP + UTP (R00156, EC 2.7.4.6). Catalysed by nucleoside-diphosphate kinase: DehaBAV1_0373.
3) UTP => CTP. ATP + UTP + Ammonia <=> ADP + Orthophosphate + CTP (R00571, EC 6.3.4.2). Catalysed by CTP synthase: DehaBAV1_1217. Alternatively: ATP + UTP + L-Glutamine + H2O <=> ADP + Orthophosphate + CTP + L-Glutamate (R00573, EC 6.3.4.2). Catalysed by CTP synthase: DehaBAV1_1217.
4) CTP <=> CDP. ATP + CDP <=> ADP + CTP (R00570, EC 2.7.4.6). Catalysed by nucleoside-diphosphate kinase: DehaBAV1_0373.

Pyrimidine deoxyribonucleotide biosynthesis, UDP => dTTP (module M00938, partly present)
1) UDP => dUDP. dUDP + Thioredoxin disulfide + H2O <=> Thioredoxin + UDP (R02018, EC 1.17.4.1). Catalysed by ribonucleoside-diphosphate reductase alpha chain: DehaBAV1_0324, DehaBAV1_0596.
2) dUDP <=> dUTP. ATP + dUDP <=> ADP + dUTP (R02331, EC 2.7.4.6). Catalysed by nucleoside-diphosphate kinase: DehaBAV1_0373.
3) dUTP => dUMP. dUTP + H2O <=> dUMP + Diphosphate (R02100, EC 3.6.1.23). Catalysed by dUTP diphosphatase: DehaBAV1_0394.
4) dUMP => dTMP. dUMP + 5,10-Methylenetetrahydrofolate <=> Dihydrofolate + dTMP (R02101, EC 2.1.1.45). Catalysed by thymidylate synthase: DehaBAV1_0738. Alternatively: 5,10-Methylenetetrahydrofolate + dUMP + NADPH + H+ <=> Tetrahydrofolate + dTMP + NADP+ (R06613, EC 2.1.1.148). Catalysed by thymidylate synthase (FAD): DehaBAV1_1279.
5) dTMP => dTDP. ATP + dTMP <=> ADP + dTDP (R02094, EC 2.7.4.9). Catalysed by dTMP kinase: DehaBAV1_0704.
6) dTDP <=> dTTP. ATP + dTDP <=> ADP + dTTP (R02093, EC 2.7.4.6). Catalysed by nucleoside-diphosphate kinase: DehaBAV1_0373.

De novo pyrimidine biosynthesis, glutamine (+ PRPP) => UMP (module M00051, partly present)
1) L-Glutamine => Carbamoyl phosphate. 2 ATP + L-Glutamine + HCO3- + H2O <=> 2 ADP + Orthophosphate + L-Glutamate + Carbamoyl phosphate (R00575, EC 6.3.5.5). Catalysed by carbamoyl-phosphate synthase large subunit: DehaBAV1_1012; carbamoyl-phosphate synthase small subunit: DehaBAV1_1011.
2) Carbamoyl phosphate => N-Carbamoyl-L-aspartate. Carbamoyl phosphate + L-Aspartate <=> Orthophosphate + N-Carbamoyl-L-aspartate (R01397, EC 2.1.3.2). Catalysed by aspartate carbamoyltransferase catalytic subunit: DehaBAV1_1009.
3) N-Carbamoyl-L-aspartate <=> (S)-Dihydroorotate. (S)-Dihydroorotate + H2O <=> N-Carbamoyl-L-aspartate (R01993, EC 3.5.2.3). Catalysed by dihydroorotase: DehaBAV1_1010.
4) (S)-Dihydroorotate <=> Orotate. (S)-Dihydroorotate + NAD+ <=> Orotate + H+ + NADH (R01869, EC 1.3.1.14). Catalysed by dihydroorotate dehydrogenase electron transfer subunit: DehaBAV1_1013; dihydroorotate dehydrogenase (NAD+) catalytic subunit: DehaBAV1_1183.
5) Orotate + 5-Phospho-alpha-D-ribose 1-diphosphate <=> Orotidine 5'-phosphate. Orotidine 5'-phosphate + Diphosphate <=> Orotate + 5-Phospho-alpha-D-ribose 1-diphosphate (R01870, EC 2.4.2.10). Catalysed by orotate phosphoribosyltransferase: DehaBAV1_1004.
6) Orotidine 5'-phosphate => UMP. Orotidine 5'-phosphate <=> UMP + CO2 (R00965, EC 4.1.1.23). Catalysed by orotidine-5'-phosphate decarboxylase: DehaBAV1_0012.

Deoxyribonucleotide biosynthesis, ADP/GDP/CDP/UDP => dATP/dGTP/dCTP/dUTP (module M00053, partly present)
1) ADP => dADP. dADP + Thioredoxin disulfide + H2O <=> Thioredoxin + ADP (R02017, EC 1.17.4.1). Catalysed by ribonucleoside-diphosphate reductase alpha chain: DehaBAV1_0324, DehaBAV1_0596.
2) dADP => dATP. ATP + dADP <=> ADP + dATP (R01137, EC 2.7.4.6). Catalysed by nucleoside-diphosphate kinase: DehaBAV1_0373.
3) New starting compound: GDP => dGDP. dGDP + Thioredoxin disulfide + H2O <=> GDP + Thioredoxin (R02019, EC 1.17.4.1). Catalysed by ribonucleoside-diphosphate reductase alpha chain: DehaBAV1_0324, DehaBAV1_0596.
4) dGDP => dGTP. ATP + dGDP <=> ADP + dGTP (R01857, EC 2.7.4.6). Catalysed by nucleoside-diphosphate kinase: DehaBAV1_0373.
5) New starting compound: CDP => dCDP. dCDP + Thioredoxin disulfide + H2O <=> Thioredoxin + CDP (R02024, EC 1.17.4.1). Catalysed by ribonucleoside-diphosphate reductase alpha chain: DehaBAV1_0324, DehaBAV1_0596.
6) dCDP <=> dCTP. ATP + dCDP <=> ADP + dCTP (R02326, EC 2.7.4.6). Catalysed by nucleoside-diphosphate kinase: DehaBAV1_0373.
7) New starting compound: UDP => dUDP. Reaction R02018 (DehaBAV1_0324, DehaBAV1_0596), as in step 1 of module M00938.
8) dUDP <=> dUTP. Reaction R02331 (DehaBAV1_0373), as in step 2 of module M00938.

Further reactions
Uracil => UMP. UMP + Diphosphate <=> Uracil + 5-Phospho-alpha-D-ribose 1-diphosphate (R00966, EC 2.4.2.9). Catalysed by pyrimidine operon attenuation protein / uracil phosphoribosyltransferase: DehaBAV1_1008.
UMP => Uridine. UMP + H2O <=> Uridine + Orthophosphate (R00963, EC 3.1.3.5). Catalysed by 5'/3'-nucleotidase: DehaBAV1_0723.
dUMP => dUDP. ATP + dUMP <=> ADP + dUDP (R02098, EC 2.7.4.9). Catalysed by dTMP kinase: DehaBAV1_0704.
dUMP => Deoxyuridine. dUMP + H2O <=> Deoxyuridine + Orthophosphate (R02102, EC 3.1.3.5). Catalysed by 5'/3'-nucleotidase: DehaBAV1_0723.
dTMP => Thymidine. dTMP + H2O <=> Thymidine + Orthophosphate (R01569, EC 3.1.3.5). Catalysed by 5'/3'-nucleotidase: DehaBAV1_0723.
dTTP => dTMP. dTTP + H2O <=> dTMP + Diphosphate (R11323, EC 3.6.1.9, 3.6.1.-). Catalysed by nucleoside triphosphate diphosphatase: DehaBAV1_1381; nucleoside triphosphate pyrophosphatase: DehaBAV1_0949.
UTP => UMP. UTP + H2O <=> UMP + Diphosphate (R00662, EC 3.6.1.9, 3.6.1.-). Catalysed by nucleoside triphosphate diphosphatase: DehaBAV1_1381; nucleoside triphosphate pyrophosphatase: DehaBAV1_0949.
CTP => CMP. CTP + H2O <=> CMP + Diphosphate (R00515, EC 3.6.1.9, 3.6.1.-). Catalysed by nucleoside triphosphate diphosphatase: DehaBAV1_1381; nucleoside triphosphate pyrophosphatase: DehaBAV1_0949.
CMP => Cytidine. CMP + H2O <=> Cytidine + Orthophosphate (R00511, EC 3.1.3.5). Catalysed by 5'/3'-nucleotidase: DehaBAV1_0723.
dCMP => dUMP. dCMP + H2O <=> dUMP + Ammonia (R01663, EC 3.5.4.12). Catalysed by dCMP deaminase: DehaBAV1_0392.
dCMP => Deoxycytidine. dCMP + H2O <=> Deoxycytidine + Orthophosphate (R01664, EC 3.1.3.5). Catalysed by 5'/3'-nucleotidase: DehaBAV1_0723.
2'-Deoxy-5-hydroxymethylcytidine-5'-diphosphate => 2'-Deoxy-5-hydroxymethylcytidine-5'-triphosphate. 2'-Deoxy-5-hydroxymethylcytidine-5'-diphosphate + ATP <=> 2'-Deoxy-5-hydroxymethylcytidine-5'-triphosphate + ADP (R00139, EC 2.7.4.6). Catalysed by nucleoside-diphosphate kinase: DehaBAV1_0373.
2',3'-Cyclic UMP => 3'-UMP. 2',3'-Cyclic UMP + H2O <=> 3'-UMP (R03538, EC 3.1.4.16). Catalysed by 2',3'-cyclic-nucleotide 2'-phosphodiesterase: DehaBAV1_1355.
3'-UMP => Uridine. 3'-UMP + H2O <=> Uridine + Orthophosphate (R01877, EC 3.1.3.6). Catalysed by 5'/3'-nucleotidase: DehaBAV1_0723.
2',3'-Cyclic CMP => 3'-CMP. 2',3'-Cyclic CMP + H2O <=> 3'-CMP (R03929, EC 3.1.4.16). Catalysed by 2',3'-cyclic-nucleotide 2'-phosphodiesterase: DehaBAV1_1355.
3'-CMP => Cytidine. 3'-CMP + H2O <=> Cytidine + Orthophosphate (R02370, EC 3.1.3.6). Catalysed by 5'/3'-nucleotidase: DehaBAV1_0723.

Modules complete in this genome
Pyrimidine ribonucleotide biosynthesis, UMP => UDP/UTP,CDP/CTP (M00052)
